Protein homeostasis > proteolysis > serine-type peptidase activities > chloroplast Clp-type protease complex > adaptor component ClpS
Physcomitrium patens, MapMan bin assignment (MapMan store resource 542)

Identifier: 19.4.2.9.6
Parent bin: Protein homeostasis > proteolysis > serine-type peptidase activities > chloroplast Clp-type protease complex

Genes assigned to this bin (2):
- pp3c10_21560v3.1
- pp3c20_21920v3.1
